Pathway: Glycerolipid metabolism - Desulfobacter hydrogenophilus
KEGG pathway dhg00561
Organism: Desulfobacter hydrogenophilus (Prokaryotes > Bacteria > Thermodesulfobacteriota > Desulfobacter)
Projected from a reference pathway through KEGG orthologs, so not all of it need apply to this organism.
Only part of this genome's gene assignments is listed here.
Class: Metabolism > Lipid metabolism

[Reactions]
  sn-Glycerol 3-phosphate => 1-Acyl-sn-glycerol 3-phosphate. sn-Glycerol 3-phosphate + Acyl-CoA <=> 1-Acyl-sn-glycerol 3-phosphate + CoA (R00851, EC 2.3.1.15). Catalysed by glycerol-3-phosphate O-acyltransferase: EYB58_16610.
  1-Acyl-sn-glycerol 3-phosphate => Phosphatidate. Phosphatidate + CoA <=> 1-Acyl-sn-glycerol 3-phosphate + Acyl-CoA (R02241, EC 2.3.1.51). Catalysed by 1-acyl-sn-glycerol-3-phosphate acyltransferase: EYB58_10655, EYB58_12585, EYB58_15460.
  Glycerol => sn-Glycerol 3-phosphate. ATP + Glycerol <=> ADP + sn-Glycerol 3-phosphate (R00847, EC 2.7.1.30). Catalysed by glycerol kinase: glpK (EYB58_08110).
  Acyl phosphate + sn-Glycerol 3-phosphate => 1-Acyl-sn-glycerol 3-phosphate. Acyl phosphate + sn-Glycerol 3-phosphate <=> 1-Acyl-sn-glycerol 3-phosphate + Orthophosphate (R12241, EC 2.3.1.275). Catalysed by acyl phosphate:glycerol-3-phosphate acyltransferase: EYB58_10455.
  1,2-Diacyl-sn-glycerol => Phosphatidate. ATP + 1,2-Diacyl-sn-glycerol <=> ADP + Phosphatidate (R02240, EC 2.7.1.107). Catalysed by diacylglycerol kinase (ATP): EYB58_12200.
  D-Glycerate => 2-Phospho-D-glycerate. D-Glycerate + ATP <=> 2-Phospho-D-glycerate + ADP (R08572, EC 2.7.1.165). Catalysed by glycerate 2-kinase: EYB58_08375.
